Organism: Pisum sativum
Source: MapMan bin assignment (PLAZA 5.0)

Genes assigned to this bin (2):
- Psat4g122280
- Psat4g122680

MapMan bin: Protein modification > lipidation > glycophosphatidylinositol (GPI) anchor addition > GPI pre-assembly > mannosyltransferase-I complex > stabilizing component PIG-X
Identifier: 18.3.4.1.3.2
Parent bin: Protein modification > lipidation > glycophosphatidylinositol (GPI) anchor addition > GPI pre-assembly > mannosyltransferase-I complex
